One subsystem of Methylophilus_sp__Leaf414_SEED_model (roschlec/phdproject), a genome-scale metabolic model of Methylophilus sp. Leaf414: 9 reactions and 8 genes.
The model file names no subsystems; reactions are grouped by the subsystem or pathway that their identifiers have in BiGG, VMH, KEGG or MetaCyc, so a group may be only a fragment of its pathway.

- 2-Oxoglutarate + L-Tyrosine <-> L-Glutamate + p-hydroxyphenylpyruvate in the cytosol_0. L-Tyrosine:2-oxoglutarate aminotransferase (EC 2.6.1.1, 2.6.1.5, 2.6.1.57), encoded by (fig|6666666.367529.peg.265 or fig|6666666.367529.peg.1053 or fig|6666666.367529.peg.207) or (fig|6666666.367529.peg.2483 and fig|6666666.367529.peg.1381).
- Chorismate -> Pyruvate + 4-Hydroxybenzoate in the cytosol_0. chorismate pyruvate-lyase (4-hydroxybenzoate-forming) (EC 4.1.3.40), encoded by fig|6666666.367529.peg.2646.
- 4-Hydroxybenzoate + Solanesyl diphosphate <-> PPi + H+ + Nonaprenyl-4-hydroxybenzoate in the cytosol_0. solanesyl-diphosphate:4-hydroxybenzoate nonaprenyltransferase (EC 2.5.1.39), encoded by fig|6666666.367529.peg.2647.
- 4-Hydroxybenzoate + Farnesylfarnesylgeraniol -> PPi + H+ + 3-Octaprenyl-4-hydroxybenzoate in the cytosol_0. all trans octaprenyl diphosphate 4 hydroxybenzoate 3 octaprenyltransferase (EC 2.5.1.-, 2.5.1.39), encoded by fig|6666666.367529.peg.2647.
- H+ + 3-Octaprenyl-4-hydroxybenzoate -> CO2 + 2-Octaprenylphenol in the cytosol_0. 3 octaprenyl 4 hydroxybenzoate carboxy lyase (EC 4.1.1.-), encoded by unknown gene.
- S-Adenosyl-L-methionine + 2-Octaprenyl-6-hydroxyphenol <-> S-Adenosyl-homocysteine + H+ + 2-Octaprenyl-6-methoxyphenol in the cytosol_0. S adenosyl L methionine 3 all trans octaprenylbenzene 1 2 diol 2 O methyltransferase (EC 2.1.1.222), encoded by fig|6666666.367529.peg.142.
- S-Adenosyl-L-methionine + 2-Octaprenyl-3-methyl-5-hydroxy-6-methoxy-1,4-benzoquinone <-> S-Adenosyl-homocysteine + H+ + Ubiquinone-8 in the cytosol_0. 3-demethylubiquinone-9 3-o-methyltransferase (EC 2.1.1.64), encoded by fig|6666666.367529.peg.142.
- S-Adenosyl-L-methionine + 2-Octaprenyl-6-methoxy-1,4-benzoquinone -> S-Adenosyl-homocysteine + H+ + 2-Octaprenyl-3-methyl-6-methoxy-1,4-benzoquinone in the cytosol_0. rxn03397_c0 (EC 2.1.1.201), encoded by unknown gene.
- O2 + NADPH + H+ + 2-Octaprenyl-3-methyl-6-methoxy-1,4-benzoquinone -> 2-Octaprenyl-3-methyl-5-hydroxy-6-methoxy-1,4-benzoquinone + NADP + H2O in the cytosol_0. 2 Octaprenyl 3 methyl 6 methoxy 1 4 benzoquinone NADPH2 oxygen oxidoreductase (EC 1.14.13.-), encoded by unknown gene.

Subsystem: Ubiquinone and other terpenoid-quinone biosynthesis